EMBL GEMs Streptomyces melanosporofaciens DSM 40318: Vitamins and Cofactor Biosynthesis
Organism: Streptomyces melanosporofaciens DSM 40318
10 reactions and 8 genes.
The model file names no subsystems; reactions are grouped by the subsystem or pathway that their identifiers have in BiGG, VMH, KEGG or MetaCyc, so a group may be only a fragment of its pathway.

1. Acyl Carrier Protein Synthase, EC 3.6.1.-
   CoA + H2O → 2 H+ + Pantetheine 4'-phosphate + Adenosine 3',5'-bisphosphate  (cytosol)
   Genes: WP_086706469.1

2. Futalosine synthase
   Chorismate + H+ + IMP + Phosphoenolpyruvate → CO2 + 2 Phosphate + Pyruvate + Futalosine  (cytosol)
   Genes: WP_093463756.1

3. Futalosine hydrolase, EC 3.2.2.26
   H2O + Futalosine → Hypoxanthine + De-hypoxanthine futalosine  (cytosol)

4. Dehypoxanthinylfutalosine cyclase
   2 S-Adenosyl-L-methionine + 2 Flavodoxin reduced + De-hypoxanthine futalosine → 2 5'-Deoxyadenosine + 2 Flavodoxin semi oxidized + 2 L-Methionine + Cyclic de-hypoxanthine futalosine  (cytosol)
   Genes: WP_093463734.1 or WP_093463758.1

5. 1,4-dihydroxy-6-naphthoate synthase
   Cyclic de-hypoxanthine futalosine → 1,4-Dihydroxy-2-naphthoate + D-Glyceraldehyde  (cytosol)
   Genes: WP_093462669.1

6. Hydroxymethylpyrimidine kinase (CTP)
   4-Amino-5-hydroxymethyl-2-methylpyrimidine + CTP → 4-Amino-2-methyl-5-phosphomethylpyrimidine + CDP + H+  (cytosol)
   Genes: WP_093464926.1

7. Hydroxymethylpyrimidine kinase (UTP)
   4-Amino-5-hydroxymethyl-2-methylpyrimidine + UTP → 4-Amino-2-methyl-5-phosphomethylpyrimidine + H+ + UDP  (cytosol)
   Genes: WP_093464926.1

8. Hydroxymethylpyrimidine kinase (GTP)
   4-Amino-5-hydroxymethyl-2-methylpyrimidine + GTP → 4-Amino-2-methyl-5-phosphomethylpyrimidine + GDP + H+  (cytosol)
   Genes: WP_093464926.1

9. 2C-methyl-D-erythritol 2,4 cyclodiphosphate dehydratase
   2-C-methyl-D-erythritol 2,4-cyclodiphosphate + H+ + Ferredoxin (reduced form 4:2) → 1-hydroxy-2-methyl-2-(E)-butenyl 4-diphosphate + H2O + Ferredoxin (oxidized form 4:2)  (cytosol)
   Genes: WP_093465035.1

10. Phosphopantothenate-cysteine ligase, EC 6.3.2.5
   D-4'-Phosphopantothenate + CTP + L-Cysteine → N-((R)-4-Phosphopantothenoyl)-L-cysteine + CDP + H+ + Phosphate  (cytosol)
   Genes: WP_093466177.1

Genes: WP_086706469.1, WP_093462669.1, WP_093463734.1, WP_093463758.1, WP_093463756.1, WP_093464926.1, WP_093465035.1, WP_093466177.1